Protoheme biosynthesis in Flaviflexus salsibiostraticola

Class: Porphyrin-containing compound metabolism. Proteins placed by automatic annotation (unreviewed entries).

Member: coproporphyrin ferrochelatase (EC 4.99.1.9). Genes: cpfC (EJO69_07180, A0A3Q8WTT3)
  Fe-coproporphyrin III + 2 H(+) = coproporphyrin III + Fe(2+) [RHEA:49572]
